A KEGG organism pathway
Organism: Fontisubflavum oceani (Prokaryotes > Bacteria > Alphaproteobacteria > Fontisubflavum)
Derived from the reference map by orthology, which does not show that the pathway is active here.

## Reaction sequence 1
(1) L-Serine <=> O-Acetyl-L-serine. L-Serine + Acetyl-CoA <=> O-Acetyl-L-serine + CoA (R00586, EC 2.3.1.30). Catalysed by serine O-acetyltransferase: cysE (QTA57_11710).
(2) O-Acetyl-L-serine + Hydrogen sulfide => L-Cysteine. O-Acetyl-L-serine + Hydrogen sulfide <=> L-Cysteine + Acetate (R00897, EC 2.5.1.47). Catalysed by cysteine synthase: QTA57_14370.

## Reaction sequence 2 (genes listed for only part of it)
(1) L-Aspartate => 4-Phospho-L-aspartate. ATP + L-Aspartate <=> ADP + 4-Phospho-L-aspartate (R00480, EC 2.7.2.4). Catalysed by aspartate kinase: QTA57_00355.
(2) 4-Phospho-L-aspartate => L-Aspartate 4-semialdehyde. L-Aspartate 4-semialdehyde + Orthophosphate + NADP+ <=> 4-Phospho-L-aspartate + NADPH + H+ (R02291, EC 1.2.1.11). Catalysed by aspartate-semialdehyde dehydrogenase: QTA57_04400.
(3) L-Aspartate 4-semialdehyde <=> L-Homoserine. L-Homoserine + NAD+ <=> L-Aspartate 4-semialdehyde + NADH + H+ (R01773, EC 1.1.1.3). Catalysed by homoserine dehydrogenase: QTA57_10240. Alternatively: L-Homoserine + NADP+ <=> L-Aspartate 4-semialdehyde + NADPH + H+ (R01775, EC 1.1.1.3). Catalysed by homoserine dehydrogenase: QTA57_10240.
(4) L-Homoserine <=> O-Succinyl-L-homoserine. Reaction R01777. No gene is listed for this step.
(5) O-Succinyl-L-homoserine => L-Cystathionine. O-Succinyl-L-homoserine + L-Cysteine <=> L-Cystathionine + Succinate (R03260, EC 2.5.1.48). Catalysed by cystathionine gamma-synthase: QTA57_13575.
(6) From the product of step 3: L-Homoserine => O-Phospho-L-homoserine. Reaction R01771. No gene is listed for this step.
(7) O-Phospho-L-homoserine => L-Cystathionine. Reaction R13363. No gene is listed for this step.
(8) L-Cystathionine => L-Homocysteine. L-Cystathionine + H2O <=> L-Homocysteine + Ammonia + Pyruvate (R01286, EC 4.4.1.13). Catalysed by cysteine-S-conjugate beta-lyase: QTA57_06930.
(9) L-Homocysteine => L-Methionine. 5-Methyltetrahydrofolate + L-Homocysteine <=> Tetrahydrofolate + L-Methionine (R00946, EC 2.1.1.13). Catalysed by 5-methyltetrahydrofolate--homocysteine methyltransferase: QTA57_13025, bmt (QTA57_15460). Alternatively: 5-Methyltetrahydropteroyltri-L-glutamate + L-Homocysteine <=> Tetrahydropteroyltri-L-glutamate + L-Methionine (R04405, EC 2.1.1.14). Catalysed by 5-methyltetrahydropteroyltriglutamate--homocysteine methyltransferase: QTA57_10765.

## Reaction sequence 3 (genes listed for only part of it)
(1) L-Methionine => S-Adenosyl-L-methionine. Orthophosphate + Diphosphate + S-Adenosyl-L-methionine <=> ATP + L-Methionine + H2O (R00177, EC 2.5.1.6). Catalysed by S-adenosylmethionine synthetase: metK (QTA57_02300).
(2) S-Adenosyl-L-methionine => S-Adenosyl-L-homocysteine. Reaction R04858. No gene is listed for this step.
(3) S-Adenosyl-L-homocysteine => L-Homocysteine. S-Adenosyl-L-homocysteine + H2O <=> Adenosine + L-Homocysteine (R00192, EC 3.13.2.1). Catalysed by adenosylhomocysteinase: ahcY (QTA57_05750).
(4) L-Serine + L-Homocysteine => L-Cystathionine. Reaction R01290. No gene is listed for this step.

## Further reactions
  5'-Methylthioadenosine => S-Methyl-5-thio-D-ribose 1-phosphate. 5'-Methylthioadenosine + Orthophosphate <=> Adenine + S-Methyl-5-thio-D-ribose 1-phosphate (R01402, EC 2.4.2.28). Catalysed by 5'-methylthioadenosine phosphorylase: QTA57_00405.
  4-Methylthio-2-oxobutanoic acid => L-Methionine. 4-Methylthio-2-oxobutanoic acid + L-Glutamate <=> L-Methionine + 2-Oxoglutarate (R07396, EC 2.6.1.57). Catalysed by aromatic-amino-acid transaminase: QTA57_06605.
  Methanethiol => L-Methionine. O-Acetyl-L-homoserine + Methanethiol <=> L-Methionine + Acetate (R00651, EC 2.5.1.49). Catalysed by O-acetylhomoserine (thiol)-lyase: QTA57_17005.
  O-Acetyl-L-homoserine => L-Homocysteine. O-Acetyl-L-homoserine + Hydrogen sulfide <=> L-Homocysteine + Acetate (R01287, EC 2.5.1.49). Catalysed by O-acetylhomoserine (thiol)-lyase: QTA57_17005.
  O-Acetyl-L-homoserine => L-Homocysteine. O-Acetyl-L-homoserine + Thiosulfate + Thioredoxin + H+ <=> L-Homocysteine + Sulfite + Thioredoxin disulfide + Acetate (R02026). Catalysed by cystathionine gamma-synthase: QTA57_13575; O-acetylhomoserine (thiol)-lyase: QTA57_17005.
  O-Acetyl-L-homoserine => L-Cystathionine. O-Acetyl-L-homoserine + L-Cysteine <=> L-Cystathionine + Acetate (R03217, EC 2.5.1.48). Catalysed by cystathionine gamma-synthase: QTA57_13575.
  O-Succinyl-L-homoserine => 2-Oxobutanoate. O-Succinyl-L-homoserine + H2O <=> 2-Oxobutanoate + Succinate + Ammonia (R00999, EC 2.5.1.48). Catalysed by cystathionine gamma-synthase: QTA57_13575.
  2-Oxobutanoate <=> (S)-2-Aminobutanoate. (S)-2-Aminobutanoate + 2-Oxoglutarate <=> 2-Oxobutanoate + L-Glutamate (R10991, EC 2.6.1.42). Catalysed by branched-chain amino acid aminotransferase: QTA57_01700, QTA57_04455.
  O-Succinyl-L-homoserine => L-Homocysteine. O-Succinyl-L-homoserine + Hydrogen sulfide <=> L-Homocysteine + Succinate (R01288, EC 2.5.1.48). Catalysed by cystathionine gamma-synthase: QTA57_13575.
  L-Cysteine <=> Pyruvate. L-Cysteine + H2O <=> Hydrogen sulfide + Pyruvate + Ammonia (R00782, EC 4.4.1.13). Catalysed by cysteine-S-conjugate beta-lyase: QTA57_06930.
  3-Sulfino-L-alanine => 3-Sulfinylpyruvate. 3-Sulfino-L-alanine + 2-Oxoglutarate <=> 3-Sulfinylpyruvate + L-Glutamate (R02619, EC 2.6.1.1). Catalysed by aspartate aminotransferase: QTA57_16490.
  Mercaptopyruvate => 3-Mercaptolactate. 3-Mercaptolactate + NAD+ <=> Mercaptopyruvate + NADH + H+ (R03104, EC 1.1.1.27). Catalysed by L-lactate dehydrogenase: QTA57_06620.
  Mercaptopyruvate => Pyruvate. Mercaptopyruvate + Thioredoxin <=> Hydrogen sulfide + Pyruvate + Thioredoxin disulfide (R03105, EC 2.8.1.2). Catalysed by thiosulfate/3-mercaptopyruvate sulfurtransferase: sseA (QTA57_06595), QTA57_08125.
  L-Cysteine <=> Mercaptopyruvate. L-Cysteine + 2-Oxoglutarate <=> Mercaptopyruvate + Glutamate (R00896, EC 2.6.1.1). Catalysed by aspartate aminotransferase: QTA57_16490.
  L-Cysteate <=> 3-Sulfopyruvate. L-Cysteate + 2-Oxoglutarate <=> 3-Sulfopyruvate + L-Glutamate (R02433, EC 2.6.1.1). Catalysed by aspartate aminotransferase: QTA57_16490.
  L-Cysteate => HSO3- + Pyruvate. L-Cysteate + H2O <=> Pyruvate + HSO3- + Ammonia (R07634, EC 4.4.1.25). Catalysed by L-cysteate sulfo-lyase: QTA57_15775.
  L-Cystine => Thiocysteine. L-Cystine + H2O <=> Pyruvate + Ammonia + Thiocysteine (R02408, EC 4.4.1.13). Catalysed by cysteine-S-conjugate beta-lyase: QTA57_06930.
  L-Serine => Dehydroalanine. L-Serine <=> Dehydroalanine + H2O (R00590, EC 4.3.1.17). Catalysed by L-serine dehydratase: QTA57_04360.
  O-Phospho-L-serine <=> 3-Phosphonooxypyruvate. O-Phospho-L-serine + 2-Oxoglutarate <=> 3-Phosphonooxypyruvate + L-Glutamate (R04173, EC 2.6.1.52). Catalysed by phosphoserine aminotransferase: QTA57_05195.
  O-Phospho-L-serine => L-Cysteine. O-Phospho-L-serine + Hydrogen sulfide <=> L-Cysteine + Orthophosphate (R07274, EC 2.5.1.47). Catalysed by cysteine synthase: QTA57_14370.
  L-Methionine S-oxide => L-Methionine. L-Methionine + Thioredoxin disulfide + H2O <=> L-Methionine S-oxide + Thioredoxin (R02025, EC 1.8.4.14). Catalysed by L-methionine (R)-S-oxide reductase: QTA57_04090.
  (2R)-3-Sulfolactate <=> 3-Sulfopyruvate. (2R)-3-Sulfolactate + NAD+ <=> 3-Sulfopyruvate + NADH + H+ (R07136, EC 1.1.1.37). Catalysed by malate dehydrogenase: mdh (QTA57_01865).
  (2R)-3-Sulfolactate <=> 3-Sulfopyruvate. (2R)-3-Sulfolactate + NADP+ <=> 3-Sulfopyruvate + NADPH + H+ (R07137, EC 1.1.1.338). Catalysed by (2R)-3-sulfolactate dehydrogenase (NADP+): QTA57_02755.
  D-Cysteate + H2O <=> Pyruvate + HSO3- + Ammonia (R13759). Catalysed by L-cysteate sulfo-lyase: QTA57_15775.

## Compounds on the reference map, across all species
S-Adenosyl-L-methionine; S-Adenosyl-L-homocysteine; Pyruvate; L-Alanine; L-Aspartate; Glutathione; Sulfate; L-Serine; L-Methionine; Sulfite; L-Cysteine; 2-Oxobutanoate; L-Homocysteine; 5'-Methylthioadenosine; 3-Phospho-D-glycerate; L-Homoserine; Hydrogen sulfide; Methanethiol; L-Aspartate 4-semialdehyde; L-Cystine; L-Cysteate; 3-Sulfino-L-alanine; D-Cysteine; Mercaptopyruvate; O-Acetyl-L-serine; O-Phospho-L-serine; O-Acetyl-L-homoserine; O-Succinyl-L-homoserine; S-Adenosylmethioninamine; 4-Methylthio-2-oxobutanoic acid; 1-Aminocyclopropane-1-carboxylate; L-Homocystine; Thiocysteine; Dehydroalanine; L-Cystathionine; (S)-2-Aminobutanoate; L-Methionine S-oxide; 4-Phospho-L-aspartate; 5-Methylthio-D-ribose; N-Formylmethionine; 3-Phosphonooxypyruvate; S-Inosyl-L-homocysteine; S-Ribosyl-L-homocysteine; S-Methyl-5-thio-D-ribose 1-phosphate; S-Methyl-5-thio-D-ribulose 1-phosphate; Nicotianamine; Aminoacyl-L-methionine; S-Glutathionyl-L-cysteine; 3-Sulfinylpyruvate; 3-Sulfopyruvate; 3-Mercaptolactate; S-Sulfo-L-cysteine; Ethylene; 3-(Methylthio)propanoate; Sulfur dioxide; 1-Deoxy-D-xylulose 5-phosphate; HSO3-; (S)-3-Sulfolactate; (2R)-3-Sulfolactate; 1,2-Dihydroxy-5-(methylthio)pent-1-en-3-one; 2,3-Diketo-5-methylthiopentyl-1-phosphate; 2-Hydroxy-3-keto-5-methylthiopentenyl-1-phosphate; N-Acyl-L-homoserine lactone; 5'-S-Methyl-5'-thioinosine; gamma-L-Glutamyl-L-2-aminobutyrate; Ophthalmate; S-Methyl-1-thio-D-xylulose 5-phosphate

Name of this pathway: Cysteine and methionine metabolism - Fontisubflavum oceani
KEGG pathway rhoc00270
Class: Metabolism > Amino acid metabolism

Cysteine and methionine are sulfur-containing amino acids. Cysteine is synthesized from serine through different pathways in different organism groups. In bacteria and plants, cysteine is converted from serine (via acetylserine) by transfer of hydrogen sulfide. In animals, methionine-derived homocysteine is used as sulfur source and its condensation product with serine (cystathionine) is converted to cysteine. Cysteine is metabolized to pyruvate in multiple routes. Methionine is an essential amino acid, which animals cannot synthesize. In bacteria and plants, methionine is synthesized from aspartate. S-Adenosylmethionine (SAM), synthesized from methionine and ATP, is a methyl group donor in many important transfer reactions including DNA methylation for regulation of gene expression. SAM may also be used to regenerate methionine in the methionine salvage pathway.

## Modules complete in this genome
  Cysteine biosynthesis, serine => cysteine (M00021)

## Related pathways
  Glycolysis / Gluconeogenesis; Alanine, aspartate and glutamate metabolism; Glycine, serine and threonine metabolism; Valine, leucine and isoleucine biosynthesis; Taurine and hypotaurine metabolism; Glutathione metabolism; Pyruvate metabolism; Propanoate metabolism; Pantothenate and CoA biosynthesis; Terpenoid backbone biosynthesis; Sulfur metabolism
